# Corynebacterium diphtheriae PW8

Carbohydrate-active enzymes of this genome, by CAZy family (locus or protein name [GenBank protein]).
Taxonomy ID: 698964
Lineage: cellular organisms; Bacteria; Bacillati; Actinomycetota; Actinomycetes; Mycobacteriales; Corynebacteriaceae; Corynebacterium; Corynebacterium diphtheriae
Glycoside Hydrolases (GH) in 20 proteins; GlycosylTransferases (GT) in 25 proteins; Carbohydrate Esterases (CE) in 6 proteins; Carbohydrate-Binding Modules (CBM) in 3 proteins

GH3
  CDPW8_2134 [AEX70777.1]
GH13
  CDPW8_1040 (GlgE) [AEX69695.1]
  CDPW8_0532 [AEX69194.1]
  CDPW8_0530 (short fragment) [AEX69192.1]
  CDPW8_0531 (fragment) [AEX69193.1]
GH18
  CDPW8_2151 (fragment) [AEX70794.1]
GH25
  CDPW8_2270 [AEX70913.1]
GH32
  CDPW8_0953 [AEX69609.1]
GH33
  CDPW8_0344 [AEX69006.1]
  CDPW8_0542 (NanH) [AEX69204.1]
GH76
  CDPW8_2051 [AEX70694.1]
GH77
  CDPW8_1718 (MalQ) [AEX70370.1]
GHnc
  CDPW8_0883 [AEX69539.1]
  CDPW8_0846 (RpfB) [AEX69502.1]
  CDPW8_0770 [AEX69426.1]
  CDPW8_2061 [AEX70704.1]
  CDPW8_0789 [AEX69445.1]
GT2
  CDPW8_0129 [AEX68808.1]
  CDPW8_0681 (WbbL) [AEX69337.1]
  CDPW8_2163 (GlfT) [AEX70806.1]
  CDPW8_1206 (Ppm1) [AEX69861.1]
GT4
  CDPW8_0388 (MshA) [AEX69050.1]
  CDPW8_1610 (Pimb') [AEX70262.1]
  CDPW8_0955 (GlgA) [AEX69611.1]
  CDPW8_0423 (PimB) [AEX69085.1]
  CDPW8_1374 (PimA) [AEX70029.1]
  CDPW8_2139 (fragment) [AEX70782.1]
  CDPW8_2140 (fragment) [AEX70783.1]
GT20
  CDPW8_1917 (OtsA) [AEX70563.1]
GT28
  CDPW8_1586 (MurG) [AEX70238.1]
GT35
  CDPW8_1541 (GlgP) [AEX70193.1]
GT39
  CDPW8_0840 [AEX69496.1]
GT51
  CDPW8_2258 (Pbp1A) [AEX70901.1]
  CDPW8_0312 (Pbp1B) [AEX68974.1]
GT53
  CDPW8_0121 (EmbC) [AEX68800.1]
GT81
  CDPW8_0949 [AEX69605.1]
GT85
  CDPW8_0122 (AftA) [AEX68801.1]
GT87
  CDPW8_2010 [AEX70654.1]
  CDPW8_2227 [AEX70870.1]
GT89
  CDPW8_2160 [AEX70803.1]
GT119
  CDPW8_1587 (Ftsw2) [AEX70239.1]
  CDPW8_0042 (Ftsw1) [AEX68724.1]
CE1
  CDPW8_2157 (CmtC) [AEX70800.1]
  CDPW8_2159 (CmtB) [AEX70802.1]
CE4
  CDPW8_0221 [AEX68898.1]
CE9
  CDPW8_0520 [AEX69182.1]
CE14
  CDPW8_0935 (MshB) [AEX69591.1]
  CDPW8_0893 (McA) [AEX69549.1]
CBM48+GH13
  CDPW8_1039 (GlgB) [AEX69694.1]
  CDPW8_1560 (GlgX) [AEX70212.1]
  CDPW8_0869 [AEX69525.1]